FMN biosynthesis in Anaerotalea alkaliphila

Class: Cofactor biosynthesis. Proteins placed by automatic annotation (unreviewed entries).

Sub-pathway: FMN from riboflavin (ATP route)
Step 1 of 1: riboflavin kinase (EC 2.7.1.26); FAD synthase (EC 2.7.7.2). Genes: GXN74_01000 (A0A7X5HTG2)
  riboflavin + ATP = FMN + ADP + H(+) [RHEA:14357]
  FMN + ATP + H(+) = FAD + diphosphate [RHEA:17237]
